IMP biosynthesis via de novo pathway in Gracilibacillus halophilus YIM-C55.5

Class: Purine metabolism. Proteins placed by automatic annotation (unreviewed entries).

Sub-pathway: IMP from 5-formamido-1-(5-phospho-D-ribosyl)imidazole-4-carboxamide
Step 1 of 1: IMP cyclohydrolase (EC 3.5.4.10); phosphoribosylaminoimidazolecarboxamide formyltransferase (EC 2.1.2.3). Genes: purH (J416_09169, N4WQN6)
  IMP + H2O = 5-formamido-1-(5-phospho-D-ribosyl)imidazole-4-carboxamide [RHEA:18445]
  (6R)-10-formyltetrahydrofolate + 5-amino-1-(5-phospho-beta-D-ribosyl)imidazole-4-carboxamide = 5-formamido-1-(5-phospho-D-ribosyl)imidazole-4-carboxamide + (6S)-5,6,7,8-tetrahydrofolate [RHEA:22192]

Sub-pathway: N(1)-(5-phospho-D-ribosyl)glycinamide from 5-phospho-alpha-D-ribose 1-diphosphate
Step 1 of 2: amidophosphoribosyltransferase (EC 2.4.2.14). Genes: purF (J416_09154, N4WKS1)
  5-phospho-beta-D-ribosylamine + L-glutamate + diphosphate = 5-phospho-alpha-D-ribose 1-diphosphate + L-glutamine + H2O [RHEA:14905]

Sub-pathway: N(2)-formyl-N(1)-(5-phospho-D-ribosyl)glycinamide from N(1)-(5-phospho-D-ribosyl)glycinamide (10-formyl THF route)
Step 1 of 1: phosphoribosylglycinamide formyltransferase 1 (EC 2.1.2.2). Genes: purN (J416_09164, N4WBY4)
  N(1)-(5-phospho-beta-D-ribosyl)glycinamide + (6R)-10-formyltetrahydrofolate = N(2)-formyl-N(1)-(5-phospho-beta-D-ribosyl)glycinamide + (6S)-5,6,7,8-tetrahydrofolate + H(+) [RHEA:15053]

Sub-pathway: 5-amino-1-(5-phospho-D-ribosyl)imidazole from N(2)-formyl-N(1)-(5-phospho-D-ribosyl)glycinamide
Step 1 of 2: phosphoribosylformylglycinamidine synthase (EC 6.3.5.3). Genes: purS (J416_09139, N4WBX9), purL (J416_09149, N4WUG5)
  N(2)-formyl-N(1)-(5-phospho-beta-D-ribosyl)glycinamide + L-glutamine + ATP + H2O = 2-formamido-N(1)-(5-O-phospho-beta-D-ribosyl)acetamidine + L-glutamate + ADP + phosphate + H(+) [RHEA:17129]
Step 1 of 2: phosphoribosylformylglycinamidine synthase (EC 6.3.5.3); glutaminase (EC 3.5.1.2). Genes: purQ (J416_09144, N4WQN1)
  N(2)-formyl-N(1)-(5-phospho-beta-D-ribosyl)glycinamide + L-glutamine + ATP + H2O = 2-formamido-N(1)-(5-O-phospho-beta-D-ribosyl)acetamidine + L-glutamate + ADP + phosphate + H(+) [RHEA:17129]
  L-glutamine + H2O = L-glutamate + NH4(+) [RHEA:15889]
Step 2 of 2: phosphoribosylformylglycinamidine cyclo-ligase (EC 6.3.3.1). Genes: purM (J416_09159, N4W8Z1)
  2-formamido-N(1)-(5-O-phospho-beta-D-ribosyl)acetamidine + ATP = 5-amino-1-(5-phospho-beta-D-ribosyl)imidazole + ADP + phosphate + H(+) [RHEA:23032]

Sub-pathway: 5-amino-1-(5-phospho-D-ribosyl)imidazole-4-carboxylate from 5-amino-1-(5-phospho-D-ribosyl)imidazole (N5-CAIR route)
Step 1 of 2: 5-(carboxyamino)imidazole ribonucleotide synthase (EC 6.3.4.18). Genes: purK (J416_09124, N4WUG1)
  5-amino-1-(5-phospho-beta-D-ribosyl)imidazole + hydrogencarbonate + ATP = 5-carboxyamino-1-(5-phospho-D-ribosyl)imidazole + ADP + phosphate + 2 H(+) [RHEA:19317]
Step 2 of 2: 5-(carboxyamino)imidazole ribonucleotide mutase (EC 5.4.99.18). Genes: purE (J416_09119, N4WQM6)
  5-carboxyamino-1-(5-phospho-D-ribosyl)imidazole + H(+) = 5-amino-1-(5-phospho-D-ribosyl)imidazole-4-carboxylate [RHEA:13193]

Sub-pathway: 5-amino-1-(5-phospho-D-ribosyl)imidazole-4-carboxamide from 5-amino-1-(5-phospho-D-ribosyl)imidazole-4-carboxylate
Step 1 of 2: phosphoribosylaminoimidazolesuccinocarboxamide synthase (EC 6.3.2.6). Genes: purC (J416_09134, N4W8Y5)
  5-amino-1-(5-phospho-D-ribosyl)imidazole-4-carboxylate + L-aspartate + ATP = (2S)-2-[5-amino-1-(5-phospho-beta-D-ribosyl)imidazole-4-carboxamido]succinate + ADP + phosphate + 2 H(+) [RHEA:22628]
Step 2 of 2: adenylosuccinate lyase (EC 4.3.2.2). Genes: J416_09129 (N4WKR5)
  N(6)-(1,2-dicarboxyethyl)-AMP = fumarate + AMP [RHEA:16853]
  (2S)-2-[5-amino-1-(5-phospho-beta-D-ribosyl)imidazole-4-carboxamido]succinate = 5-amino-1-(5-phospho-beta-D-ribosyl)imidazole-4-carboxamide + fumarate [RHEA:23920]

Sub-pathway: formate from 10-formyl-5,6,7,8-tetrahydrofolate
Step 1 of 1: formyltetrahydrofolate deformylase (EC 3.5.1.10). Genes: purU (J416_11297, N4WJK5)
  (6R)-10-formyltetrahydrofolate + H2O = (6S)-5,6,7,8-tetrahydrofolate + formate + H(+) [RHEA:19833]

Not placed at a step:
Other members. Genes: J416_09179 (N4WKS6)
